Gibberellin signaling

Organism: Lathyrus sativus
Source: Plant Reactome R-LST-5679411; GO: gibberellin mediated signaling pathway (GO:0010476)

Inferred computationally, by protein orthology, from the curated rice pathway; names of forms and residue numbers follow that pathway's proteins.

Part of: Hormone signaling, transport, and metabolism

Steps (the source gives no order; links and order are inferred where one step's product is used by another):

(1) GID1 binds GA4
Equation: GA4 [cytosol] + Homologues of GID1 (LOC_Os05g33730) [cytosol] -> GA-GID1 complex [nucleoplasm]
Where:
  GA4 = gibberellin A4
  Homologues of GID1 (LOC_Os05g33730) = any of gene-LATHSAT_LOCUS24977, gene-LATHSAT_LOCUS12168, gene-LATHSAT_LOCUS25382
  GA-GID1 complex = complex of GA4, Homologues of GID1 (LOC_Os05g33730)
Followed by: step 3, step 2

(2) Transport of GA-GID1 complex to nucleus
Equation: GA-GID1 complex -> GA-GID1 complex
Location: nucleoplasm
Followed by: step 3

(3) GA-GID1 complex binds SLR1/DELLA like
Equation: GA-GID1 complex + Homologues of SLR1 -> GID1-GA-DELLA complex
Location: nucleoplasm
Where:
  Homologues of SLR1 = any of gene-LATHSAT_LOCUS30348, gene-LATHSAT_LOCUS30386
  GID1-GA-DELLA complex = complex of GA-GID1 complex, Homologues of SLR1

(4) GID1-GA-DELLA/SLR1/GID2 polyubiquitination and degradation
Equation: GID1-GA-DELLA/SLR1/ GID2 [nucleoplasm] -> polyubquitination and proteosomal degradation of DELLA/SLR1
Where:
  GID1-GA-DELLA/SLR1/ GID2 = complex of GID1-GA-DELLA complex, Ghost homologue of GID 2 (LOC_Os02g36974)

(5) IDD-like-regulated transcription
Equation: IDD like -> IDD induced transcription
Location: nucleoplasm
Positive regulators: Homologues of SLR1
Where:
  IDD like = any of gene-LATHSAT_LOCUS13999, gene-LATHSAT_LOCUS21881, gene-LATHSAT_LOCUS5339, Homologues of IDD like (LOC_Os04g47860), Homologues of IDD like (LOC_Os08g36390)
  Homologues of IDD like (LOC_Os04g47860) = any of gene-LATHSAT_LOCUS25591, gene-LATHSAT_LOCUS23573, gene-LATHSAT_LOCUS26533
  Homologues of IDD like (LOC_Os08g36390) = any of gene-LATHSAT_LOCUS30303, gene-LATHSAT_LOCUS1975

(6) PIF-like-regulated transcription
Equation: gene-LATHSAT_LOCUS18609 -> PIF regulated transcription
Location: nucleoplasm

(7) BZR/BES-regulated transcription
Equation: BZR/BES -> BZR regulated transcription
Location: nucleoplasm
Inhibitors (-): Homologues of SLR1
Where:
  BZR/BES = any of gene-LATHSAT_LOCUS22435, Homologues of BZR1 (LOC_Os01g10610)
  Homologues of BZR1 (LOC_Os01g10610) = any of gene-LATHSAT_LOCUS4453, gene-LATHSAT_LOCUS4454

Participating genes (17): gene-LATHSAT_LOCUS12168, gene-LATHSAT_LOCUS13999, gene-LATHSAT_LOCUS18609, gene-LATHSAT_LOCUS1975, gene-LATHSAT_LOCUS21881, gene-LATHSAT_LOCUS22435, gene-LATHSAT_LOCUS23573, gene-LATHSAT_LOCUS24977, gene-LATHSAT_LOCUS25382, gene-LATHSAT_LOCUS25591, gene-LATHSAT_LOCUS26533, gene-LATHSAT_LOCUS30303, gene-LATHSAT_LOCUS30348, gene-LATHSAT_LOCUS30386, gene-LATHSAT_LOCUS4453, gene-LATHSAT_LOCUS4454, gene-LATHSAT_LOCUS5339